One subsystem of EMBL GEMs Streptomyces viridochromogenes DSM 40736, a genome-scale metabolic model of Streptomyces viridochromogenes DSM 40736: 3 reactions and 4 genes.
The model file names no subsystems; reactions are grouped by the subsystem or pathway that their identifiers have in BiGG, VMH, KEGG or MetaCyc, so a group may be only a fragment of its pathway.

reaction | equation | compartment | EC | gene rule | PMID
FMN reductase  NADPH dependent | FMN + H+ + NADPH -> NADP+ + Flavin mononucleotide reduced | cytosol | - | - | -
Menaquinol oxidase  71 protons | 2 H+ [cytosol] + 0.5 O2 [cytosol] + Menaquinol 7 [cytosol] -> H2O [cytosol] + 2 H+ [extracellular space] + Menaquinone 7 [cytosol] | several | - | WP_003991442.1 and WP_003991443.1 | -
NADH dehydrogenase  Menaquinone 7  no proton | H+ + NADH + Menaquinone 7 -> NAD+ + Menaquinol 7 | cytosol | - | WP_003987873.1 or WP_078506858.1 | -

Genes: WP_003991442.1, WP_003991443.1, WP_003987873.1, WP_078506858.1

Subsystem: Membrane bioenergetics